Organism: Citrus clementina
Source: MapMan bin assignment (PLAZA 5.0)

Protein kinase component (2):
LOC18046037, LOC18046039

Kinase component (4):
LOC18036928, LOC18037301, LOC18041563, LOC18041991

Dynamically associated protein kinase (3):
- LOC18035568 (probable serine/threonine-protein kinase PBL9)
- LOC18039233 (probable serine/threonine-protein kinase PBL11)
- LOC18044187 (receptor-like cytoplasmic kinase 176)

MapMan bin: External stimuli response > pathogen > pattern-triggered immunity (PTI) network > bacterial elicitor response > FLS2-BAK1 flagellin receptor complex
Identifier: 26.9.1.1.1
Parent bin: External stimuli response > pathogen > pattern-triggered immunity (PTI) network > bacterial elicitor response
Child terms with annotated genes: External stimuli response > pathogen > pattern-triggered immunity (PTI) network > bacterial elicitor response > FLS2-BAK1 flagellin receptor complex > flagellin receptor protein kinase component (FLS2) (2); External stimuli response > pathogen > pattern-triggered immunity (PTI) network > bacterial elicitor response > FLS2-BAK1 flagellin receptor complex > co-receptor kinase component (BAK1) (4); External stimuli response > pathogen > pattern-triggered immunity (PTI) network > bacterial elicitor response > FLS2-BAK1 flagellin receptor complex > dynamically associated protein kinase (BIK1) (3)
